Na+-translocating Fd:NADH oxidoreductase in Telluria mixta ACM 1762

Genome GCF_029223865.1 (Betaproteobacteria); 1 of 6 orthologous groups present.

- RnfB, Na+-translocating ferredoxin:NAD+ oxidoreductase RNF, RnfB subunit (COG2878; EC 7.2.1.2): P0M04_RS02645 (WP_259448887.1, 228 aa)
Not found in this genome: RnfA (COG4657), RnfC (COG4656), RnfD (COG4658), RnfE (COG4660), RnfG (COG4659)
